Glycolate biosynthesis in Aerolutibacter ruishenii

Class: Organic acid metabolism. Proteins placed by automatic annotation (unreviewed entries).

Sub-pathway: glycolate from 2-phosphoglycolate
Step 1 of 1: phosphoglycolate phosphatase (EC 3.1.3.18). Genes: IP93_01188 (A0A562LWL0)
  2-phosphoglycolate + H2O = glycolate + phosphate [RHEA:14369]
